Pathway: Protein export - Polymorphospora rubra
KEGG pathway pry03060
Organism: Polymorphospora rubra (Prokaryotes > Bacteria > Actinomycetota > Polymorphospora)
Genes are placed on KEGG's reference pathway by orthology. The organism may not use every step.
Class: Genetic Information Processing > Folding, sorting and degradation

[Genes]
* secY (Prubr_15830): protein translocase subunit SecY [K03076]
* Prubr_16190: hypothetical protein [K03073]
* Prubr_02400: hypothetical protein [K03075]
* secD (Prubr_48610): protein translocase subunit SecD [K03072]
* Prubr_58050: hypothetical protein [K03072]
* Prubr_48620: hypothetical protein [K03074]
* Prubr_48600: hypothetical protein [K03210]
* Prubr_24960: hypothetical protein [K03217]
* yidC (Prubr_36180): protein translocase component YidC [K03217]
* secA_1 (Prubr_13250): protein translocase subunit SecA [K03070; EC 7.4.2.8]
* secA_2 (Prubr_69140): protein translocase subunit SecA [K03070; EC 7.4.2.8]
* Prubr_39820: hypothetical protein [K03106; EC 3.6.5.4]
* ftsY (Prubr_39760): signal recognition particle receptor FtsY [K03110]
* Prubr_68190: hypothetical protein [K03116]
* Prubr_32200: hypothetical protein [K03117]
* tatC (Prubr_68180): Sec-independent protein translocase protein TatC [K03118]
* Prubr_39910: hypothetical protein [K03100; EC 3.4.21.89]
* Prubr_39920: hypothetical protein [K03100; EC 3.4.21.89]
* Prubr_49460: hypothetical protein [K03100; EC 3.4.21.89]
* Prubr_66800: hypothetical protein [K03100; EC 3.4.21.89]
* Prubr_03720: hypothetical protein [K03101; EC 3.4.23.36]
* Prubr_69450: hypothetical protein [K03101; EC 3.4.23.36]
